Tetrahydrofolate interconversion in Chryseobacterium panacisoli

Class: One-carbon metabolism. Proteins placed by automatic annotation (unreviewed entries).

Member: glycine hydroxymethyltransferase (EC 2.1.2.1). Genes: glyA (FW781_07560, A0A5D8ZXR5)
  (6R)-5,10-methylene-5,6,7,8-tetrahydrofolate + glycine + H2O = (6S)-5,6,7,8-tetrahydrofolate + L-serine [RHEA:15481]
Member: methylenetetrahydrofolate reductase (NADH) (EC 1.5.1.54); methylenetetrahydrofolate reductase [NAD(P)H] (EC 1.5.1.20). Genes: metF (FW781_13110, A0A5D8ZP97)
  (6S)-5-methyl-5,6,7,8-tetrahydrofolate + NAD(+) = (6R)-5,10-methylene-5,6,7,8-tetrahydrofolate + NADH + H(+) [RHEA:19821]
Member: methylenetetrahydrofolate dehydrogenase (NADP(+)) (EC 1.5.1.5); methenyltetrahydrofolate cyclohydrolase (EC 3.5.4.9). Genes: folD (FW781_19490, A0A5D8ZE22)
  (6R)-5,10-methylene-5,6,7,8-tetrahydrofolate + NADP(+) = (6R)-5,10-methenyltetrahydrofolate + NADPH [RHEA:22812]
  (6R)-5,10-methenyltetrahydrofolate + H2O = (6R)-10-formyltetrahydrofolate + H(+) [RHEA:23700]
